One subsystem of Aeromonas_bestiarum_S25_bc25__testmultiplegenomes_RAST_fbamodel_SEED_model (TheMEMOLab/SalmonMicrobialGenomeAtlas_SMGA), a genome-scale metabolic model of Aeromonas bestiarum: 9 reactions and 8 genes.
The model file names no subsystems; reactions are grouped by the subsystem or pathway that their identifiers have in BiGG, VMH, KEGG or MetaCyc, so a group may be only a fragment of its pathway.

1. 5-methyltetrahydrofolate:NADP+ oxidoreductase, EC 1.5.1.20
   NADP + 5-Methyltetrahydrofolate ⇌ NADPH + H+ + 5-10-Methylenetetrahydrofolate  (cytosol_0)
   Genes: Aeromonas_bestiarum_S25_bc25__testmultiplegenomes.RAST.CDS.507

2. 5,10-methylenetetrahydrofolate:NADP+ oxidoreductase, EC 1.5.1.5
   NADP + 5-10-Methylenetetrahydrofolate ⇌ NADPH + 5-10-Methenyltetrahydrofolate  (cytosol_0)
   Genes: Aeromonas_bestiarum_S25_bc25__testmultiplegenomes.RAST.CDS.2249

3. 5,10-Methenyltetrahydrofolate 5-hydrolase(decyclizing), EC 3.5.4.9
   H2O + 5-10-Methenyltetrahydrofolate ⇌ H+ + 10-Formyltetrahydrofolate  (cytosol_0)
   Genes: Aeromonas_bestiarum_S25_bc25__testmultiplegenomes.RAST.CDS.2249

4. rxn03005, EC 2.1.2.2
   2 H+ + Tetrahydrofolate + N-Formyl-GAR ⇌ H2O + 5-10-Methenyltetrahydrofolate + GAR  (cytosol_0)
   Genes: Aeromonas_bestiarum_S25_bc25__testmultiplegenomes.RAST.CDS.3188

5. S Aminomethyldihydrolipoylprotein 6S tetrahydrofolate aminomethyltransferase ammonia forming, EC 2.1.2.10
   H2O + 5-10-Methenyltetrahydrofolate ⇌ H+ + 5-Formyltetrahydrofolate  (cytosol_0)
   Genes: Aeromonas_bestiarum_S25_bc25__testmultiplegenomes.RAST.CDS.3874

6. 5-Formyltetrahydrofolate cyclo-ligase (ADP-forming), EC 6.3.3.2
   ATP + 5-Formyltetrahydrofolate → ADP + Phosphate + 5-10-Methenyltetrahydrofolate  (cytosol_0)
   Genes: Aeromonas_bestiarum_S25_bc25__testmultiplegenomes.RAST.CDS.3079

7. Formate:tetrahydrofolate ligase (ADP-forming), EC 6.3.4.3
   ATP + Formate + Tetrahydrofolate → ADP + Phosphate + 10-Formyltetrahydrofolate  (cytosol_0)
   Genes: Aeromonas_bestiarum_S25_bc25__testmultiplegenomes.RAST.CDS.1729

8. 5,6,7,8-Tetrahydrofolate:NADP+ oxidoreductase, EC 1.5.1.3
   NADP + Tetrahydrofolate ⇌ NADPH + H+ + Dihydrofolate  (cytosol_0)
   Genes: Aeromonas_bestiarum_S25_bc25__testmultiplegenomes.RAST.CDS.396 or Aeromonas_bestiarum_S25_bc25__testmultiplegenomes.RAST.CDS.3918

9. Dihydrofolate:NADP+ oxidoreductase, EC 1.5.1.3
   NADP + Dihydrofolate ⇌ NADPH + H+ + Folate  (cytosol_0)
   Genes: Aeromonas_bestiarum_S25_bc25__testmultiplegenomes.RAST.CDS.396 or Aeromonas_bestiarum_S25_bc25__testmultiplegenomes.RAST.CDS.3918

Subsystem: One carbon pool by folate